Chorismate biosynthesis in Bartonella schoenbuchensis m07a

Class: Metabolic intermediate biosynthesis. Proteins placed by automatic annotation (unreviewed entries).

Sub-pathway: chorismate from D-erythrose 4-phosphate and phosphoenolpyruvate
Step 2 of 7: 3-dehydroquinate synthase (EC 4.2.3.4). Genes: aroB (m07a_13690, N6VI39)
  7-phospho-2-dehydro-3-deoxy-D-arabino-heptonate = 3-dehydroquinate + phosphate [RHEA:21968]
Step 3 of 7: 3-dehydroquinate dehydratase (EC 4.2.1.10). Genes: aroQ (m07a_01040, N6VH75)
  3-dehydroquinate = 3-dehydroshikimate + H2O [RHEA:21096]
Step 4 of 7: shikimate dehydrogenase (NADP(+)) (EC 1.1.1.25). Genes: aroE (m07a_00030, N6VN98)
  shikimate + NADP(+) = 3-dehydroshikimate + NADPH + H(+) [RHEA:17737]
Step 5 of 7: shikimate kinase (EC 2.7.1.71). Genes: aroK (m07a_13680, N6VBS7)
  shikimate + ATP = 3-phosphoshikimate + ADP + H(+) [RHEA:13121]
Step 6 of 7: 3-phosphoshikimate 1-carboxyvinyltransferase (EC 2.5.1.19). Genes: aroA (m07a_00800, N6UR69)
  3-phosphoshikimate + phosphoenolpyruvate = 5-O-(1-carboxyvinyl)-3-phosphoshikimate + phosphate [RHEA:21256]
Step 7 of 7: chorismate synthase (EC 4.2.3.5). Genes: aroC (m07a_03260, N6VCE3)
  5-O-(1-carboxyvinyl)-3-phosphoshikimate = chorismate + phosphate [RHEA:21020]
